# Protein biosynthesis > organelle machinery > mitochondrial ribosome biogenesis > large ribosomal subunit proteome > component bL9m

Organism: Oryza sativa Japonica Group
Source: MapMan bin assignment (MapMan store resource 541)

Genes assigned to this bin (1):
- LOC4339400 (uncharacterized LOC4339400)

Identifier: 17.6.1.2.7
Parent bin: Protein biosynthesis > organelle machinery > mitochondrial ribosome biogenesis > large ribosomal subunit proteome
